One subsystem of AGORA2 Bacillus thermoamylovorans 1A1, a genome-scale metabolic model of Bacillus thermoamylovorans 1A1, version 2.01: 15 reactions and 10 genes.

1. adenosylcobinamide amidohydrolase, EC 3.5.1.90
   adenosyl-cobyric acid + 1-Aminopropan-2-ol ⇌ Adenosyl cobinamide + H2O  (cytosol)
   Genes: g.239847.CDS.2035

2. Adenosyl cobinamide kinase, EC 2.7.1.156
   Adenosyl cobinamide + ATP → Adenosyl cobinamide phosphate + ADP + H+  (cytosol)
   Genes: g.239847.CDS.2579 or g.239847.CDS.857

3. Adenosyl cobinamide phosphate guanyltransferase, EC 2.7.1.156
   Adenosyl cobinamide phosphate + GTP + H+ → Adenosine-GDP-cobinamide + Diphosphate  (cytosol)
   Genes: g.239847.CDS.2579

4. Adenosylcobalamin 5-phosphate synthase, EC 3.1.3.73
   Adenosine-GDP-cobinamide + N1-(alpha-D-ribosyl)-5,6-dimethylbenzimidazole → Adenosylcobalamin + GMP + H+  (cytosol)
   Genes: g.239847.CDS.2958

5. Adenosyl cobinamide kinase (GTP), EC 2.7.1.156
   Adenosyl cobinamide + GTP → Adenosyl cobinamide phosphate + GDP + H+  (cytosol)
   Genes: g.239847.CDS.2579 or g.239847.CDS.857

6. Cobinamide adenyltransferase, EC 2.5.1.17
   ATP + Cobinamide + H+ ⇌ Adenosyl cobinamide + triphosphate(5-)  (cytosol)

7. adenosylcobinamide-phosphate synthase, EC 6.3.1.10
   adenosyl-cobyric acid + 1-Aminopropan-2-ol + ATP → Adenosyl cobinamide + ADP + H+ + phosphate  (cytosol)
   Genes: g.239847.CDS.2201

8. Cob(II)yrinate a,c-diamide synthase (glutamine-hydrolysing), EC 6.3.1.-
   2 ATP + Cobyrinate + 2 L-glutamine + H2O → 2 ADP + Cob(II)yrinate a,c diamide + 2 L-glutamate + H+ + Diphosphate  (cytosol)
   Genes: g.239847.CDS.1425

9. Hydrogenobyrinate  <=> Hydrogenobyrinate a,c diamide, EC 6.3.5.9, 6.3.5.11
   2 ATP + 2 L-glutamine + H2O + Hydrogenobyrinate → 2 ADP + 2 L-glutamate + H+ + Hydrogenobyrinate a,c diamide + Diphosphate  (cytosol)
   Genes: g.239847.CDS.1425

10. alpha-ribazole 5-phosphate phosphatase, EC 3.1.3.-
   N1-(5-Phospho-alpha-D-ribosyl)-5,6-dimethylbenzimidazole + H2O → phosphate + N1-(alpha-D-ribosyl)-5,6-dimethylbenzimidazole  (cytosol)

11. sirohydrochlorin ferrochelatase, EC 2.1.1.107, 1.3.1.76, 4.99.1.4
   Fe2+ + sirohydrochlorin → 3 H+ + Siroheme  (cytosol)
   Genes: g.239847.CDS.793

12. threonine-phosphate decarboxylase, EC 4.1.1.81
   H+ + L-Threonine O-3-phosphate → D-1-Aminopropan-2-ol O-phosphate + CO2  (cytosol)
   Genes: g.239847.CDS.2584

13. adenosylcobinamide-phosphate synthase, EC 6.3.1.10
   adenosyl-cobyric acid + D-1-Aminopropan-2-ol O-phosphate + ATP → Adenosyl cobinamide phosphate + ADP + H+ + phosphate  (cytosol)
   Genes: g.239847.CDS.2201

14. S adenosyl L methionine uroporphyrinogen III C methyltransferase
   S-Adenosyl-L-methionine + Uroporphyrinogen III ⇌ S-Adenosyl-L-homocysteine + H+ + Precorrin 1  (cytosol)
   Genes: g.239847.CDS.2700 or g.239847.CDS.840

15. S adenosyl L methionine precorrin 1 C methyltransferase
   S-Adenosyl-L-methionine + Precorrin 1 ⇌ S-Adenosyl-L-homocysteine + dihydrosirohydrochlorin  (cytosol)
   Genes: g.239847.CDS.840 or g.239847.CDS.2700

Genes: g.239847.CDS.2579, g.239847.CDS.2035, g.239847.CDS.2201, g.239847.CDS.857, g.239847.CDS.2958, g.239847.CDS.1425, g.239847.CDS.840, g.239847.CDS.2700, g.239847.CDS.793, g.239847.CDS.2584

Subsystem: Vitamin B12 metabolism